Transport, extracellular in Lactobacillus animalis ERR2221280 (part 1 of 2)
Subsystem of AGORA2 Lactobacillus animalis ERR2221280, a genome-scale metabolic model of Lactobacillus animalis ERR2221280, version 2.01. It holds 126 reactions and 93 genes.
Reactions are grouped by the subsystem they have in other AGORA2 strains.

- meso-2,6-Diaminoheptanedioate [extracellular] + H+ [extracellular] <-> meso-2,6-Diaminoheptanedioate [cytoplasm] + H+ [cytoplasm]. meso-2,6-Diaminoheptanedioate transport via proton symport, reversible, no gene assigned.
- 4-hydroxybenzoate [extracellular] + H+ [extracellular] <-> 4-hydroxybenzoate [cytoplasm] + H+ [cytoplasm]. 4-Hydroxybenzoate transport via proton symport, no gene assigned.
- Acetaldehyde [extracellular] <-> Acetaldehyde [cytoplasm]. Acetaldehyde Reversible Transport, no gene assigned.
- N-acetyl-D-glucosamine [extracellular] + Phosphoenolpyruvate [cytoplasm] -> N-acetyl-D-glucosamine 6-phosphate(2-) [cytoplasm] + Pyruvate [cytoplasm]. N-Acetyl-D-glucosamine transport via PEP:Pyr PTS (EC 2.7.1.69), encoded by unknown gene and (ERR2221280.contigs.RAST.CDS.1418 or ERR2221280.contigs.RAST.CDS.1419) and (ERR2221280.contigs.RAST.CDS.1419 or ERR2221280.contigs.RAST.CDS.1418) and ERR2221280.contigs.RAST.CDS.439.
- Acetate [extracellular] <-> Acetate [cytoplasm]. acetate transporter, no gene assigned.
- L-alanyl-L-aspartate [extracellular] + ATP [cytoplasm] + H2O [cytoplasm] -> ADP [cytoplasm] + L-alanyl-L-aspartate [cytoplasm] + H+ [cytoplasm] + phosphate [cytoplasm]. L-alanyl-L-aspartate transport via ABC system, encoded by ERR2221280.contigs.RAST.CDS.748 or ERR2221280.contigs.RAST.CDS.340 or ERR2221280.contigs.RAST.CDS.749 or ERR2221280.contigs.RAST.CDS.745 or ERR2221280.contigs.RAST.CDS.342 or ERR2221280.contigs.RAST.CDS.744 or ERR2221280.contigs.RAST.CDS.341 or ERR2221280.contigs.RAST.CDS.750 or ERR2221280.contigs.RAST.CDS.739 or ERR2221280.contigs.RAST.CDS.743 or ERR2221280.contigs.RAST.CDS.742 or ERR2221280.contigs.RAST.CDS.159 or ERR2221280.contigs.RAST.CDS.357 or ERR2221280.contigs.RAST.CDS.1207 or ERR2221280.contigs.RAST.CDS.1565 or ERR2221280.contigs.RAST.CDS.1206 or ERR2221280.contigs.RAST.CDS.344 or ERR2221280.contigs.RAST.CDS.740.
- L-alanyl-L-glutamine [extracellular] + ATP [cytoplasm] + H2O [cytoplasm] -> ADP [cytoplasm] + L-alanyl-L-glutamine [cytoplasm] + H+ [cytoplasm] + phosphate [cytoplasm]. L-alanyl-L-glutamine transport via ABC system, encoded by ERR2221280.contigs.RAST.CDS.749 or ERR2221280.contigs.RAST.CDS.340 or ERR2221280.contigs.RAST.CDS.748 or ERR2221280.contigs.RAST.CDS.745 or ERR2221280.contigs.RAST.CDS.342 or ERR2221280.contigs.RAST.CDS.744 or ERR2221280.contigs.RAST.CDS.341 or ERR2221280.contigs.RAST.CDS.750 or ERR2221280.contigs.RAST.CDS.1565 or ERR2221280.contigs.RAST.CDS.357 or ERR2221280.contigs.RAST.CDS.1207 or ERR2221280.contigs.RAST.CDS.159 or ERR2221280.contigs.RAST.CDS.742 or ERR2221280.contigs.RAST.CDS.740 or ERR2221280.contigs.RAST.CDS.1206 or ERR2221280.contigs.RAST.CDS.344 or ERR2221280.contigs.RAST.CDS.743 or ERR2221280.contigs.RAST.CDS.739.
- L-alanyl-L-glutamate [extracellular] + ATP [cytoplasm] + H2O [cytoplasm] -> ADP [cytoplasm] + L-alanyl-L-glutamate [cytoplasm] + H+ [cytoplasm] + phosphate [cytoplasm]. L-alanyl-L-glutamate transport via ABC system, encoded by ERR2221280.contigs.RAST.CDS.340 or ERR2221280.contigs.RAST.CDS.749 or ERR2221280.contigs.RAST.CDS.748 or ERR2221280.contigs.RAST.CDS.745 or ERR2221280.contigs.RAST.CDS.342 or ERR2221280.contigs.RAST.CDS.744 or ERR2221280.contigs.RAST.CDS.750 or ERR2221280.contigs.RAST.CDS.341 or ERR2221280.contigs.RAST.CDS.1206 or ERR2221280.contigs.RAST.CDS.344 or ERR2221280.contigs.RAST.CDS.740 or ERR2221280.contigs.RAST.CDS.742 or ERR2221280.contigs.RAST.CDS.159 or ERR2221280.contigs.RAST.CDS.1207 or ERR2221280.contigs.RAST.CDS.357 or ERR2221280.contigs.RAST.CDS.1565 or ERR2221280.contigs.RAST.CDS.739 or ERR2221280.contigs.RAST.CDS.743.
- L-alanylglycine [extracellular] + ATP [cytoplasm] + H2O [cytoplasm] -> ADP [cytoplasm] + L-alanylglycine [cytoplasm] + H+ [cytoplasm] + phosphate [cytoplasm]. L-alanylglycine transport via ABC system, encoded by ERR2221280.contigs.RAST.CDS.748 or ERR2221280.contigs.RAST.CDS.340 or ERR2221280.contigs.RAST.CDS.749 or ERR2221280.contigs.RAST.CDS.744 or ERR2221280.contigs.RAST.CDS.745 or ERR2221280.contigs.RAST.CDS.342 or ERR2221280.contigs.RAST.CDS.750 or ERR2221280.contigs.RAST.CDS.341 or ERR2221280.contigs.RAST.CDS.740 or ERR2221280.contigs.RAST.CDS.344 or ERR2221280.contigs.RAST.CDS.1206 or ERR2221280.contigs.RAST.CDS.1565 or ERR2221280.contigs.RAST.CDS.1207 or ERR2221280.contigs.RAST.CDS.357 or ERR2221280.contigs.RAST.CDS.159 or ERR2221280.contigs.RAST.CDS.742 or ERR2221280.contigs.RAST.CDS.743 or ERR2221280.contigs.RAST.CDS.739.
- L-alanyl-L-histidine [extracellular] + ATP [cytoplasm] + H2O [cytoplasm] -> ADP [cytoplasm] + L-alanyl-L-histidine [cytoplasm] + H+ [cytoplasm] + phosphate [cytoplasm]. L-alanyl-L-histidine transport via ABC system, encoded by ERR2221280.contigs.RAST.CDS.749 or ERR2221280.contigs.RAST.CDS.340 or ERR2221280.contigs.RAST.CDS.748 or ERR2221280.contigs.RAST.CDS.745 or ERR2221280.contigs.RAST.CDS.342 or ERR2221280.contigs.RAST.CDS.744 or ERR2221280.contigs.RAST.CDS.750 or ERR2221280.contigs.RAST.CDS.341 or ERR2221280.contigs.RAST.CDS.740 or ERR2221280.contigs.RAST.CDS.1206 or ERR2221280.contigs.RAST.CDS.344 or ERR2221280.contigs.RAST.CDS.1565 or ERR2221280.contigs.RAST.CDS.357 or ERR2221280.contigs.RAST.CDS.1207 or ERR2221280.contigs.RAST.CDS.159 or ERR2221280.contigs.RAST.CDS.742 or ERR2221280.contigs.RAST.CDS.743 or ERR2221280.contigs.RAST.CDS.739.
- L-alanyl-L-leucine [extracellular] + ATP [cytoplasm] + H2O [cytoplasm] -> ADP [cytoplasm] + L-alanyl-L-leucine [cytoplasm] + H+ [cytoplasm] + phosphate [cytoplasm]. L-alanyl-L-leucine transport via ABC system, encoded by ERR2221280.contigs.RAST.CDS.748 or ERR2221280.contigs.RAST.CDS.340 or ERR2221280.contigs.RAST.CDS.749 or ERR2221280.contigs.RAST.CDS.744 or ERR2221280.contigs.RAST.CDS.342 or ERR2221280.contigs.RAST.CDS.745 or ERR2221280.contigs.RAST.CDS.341 or ERR2221280.contigs.RAST.CDS.750 or ERR2221280.contigs.RAST.CDS.743 or ERR2221280.contigs.RAST.CDS.739 or ERR2221280.contigs.RAST.CDS.357 or ERR2221280.contigs.RAST.CDS.1207 or ERR2221280.contigs.RAST.CDS.1565 or ERR2221280.contigs.RAST.CDS.742 or ERR2221280.contigs.RAST.CDS.159 or ERR2221280.contigs.RAST.CDS.740 or ERR2221280.contigs.RAST.CDS.1206 or ERR2221280.contigs.RAST.CDS.344.
- L-alanyl-L-threonine [extracellular] + ATP [cytoplasm] + H2O [cytoplasm] -> ADP [cytoplasm] + L-alanyl-L-threonine [cytoplasm] + H+ [cytoplasm] + phosphate [cytoplasm]. L-alanyl-L-threonine transport via ABC system, encoded by ERR2221280.contigs.RAST.CDS.748 or ERR2221280.contigs.RAST.CDS.749 or ERR2221280.contigs.RAST.CDS.340 or ERR2221280.contigs.RAST.CDS.744 or ERR2221280.contigs.RAST.CDS.342 or ERR2221280.contigs.RAST.CDS.745 or ERR2221280.contigs.RAST.CDS.750 or ERR2221280.contigs.RAST.CDS.341 or ERR2221280.contigs.RAST.CDS.344 or ERR2221280.contigs.RAST.CDS.1206 or ERR2221280.contigs.RAST.CDS.740 or ERR2221280.contigs.RAST.CDS.742 or ERR2221280.contigs.RAST.CDS.159 or ERR2221280.contigs.RAST.CDS.1207 or ERR2221280.contigs.RAST.CDS.357 or ERR2221280.contigs.RAST.CDS.1565 or ERR2221280.contigs.RAST.CDS.739 or ERR2221280.contigs.RAST.CDS.743.
- Arbutin [extracellular] + Phosphoenolpyruvate [cytoplasm] -> Arbutin 6-phosphate [cytoplasm] + Pyruvate [cytoplasm]. arbutin transport via PEP:Pyr PTS, encoded by unknown genes and ERR2221280.contigs.RAST.CDS.439 and unknown gene.
- L-arginine [extracellular] + H+ [extracellular] -> L-arginine [cytoplasm] + H+ [cytoplasm]. L arginine transport in via proton symport, no gene assigned.
- Arsenobetaine [extracellular] + ATP [cytoplasm] + H2O [cytoplasm] -> ADP [cytoplasm] + Arsenobetaine [cytoplasm] + H+ [cytoplasm] + phosphate [cytoplasm]. arsenobetaine transport in via ABC system, encoded by unknown gene and ERR2221280.contigs.RAST.CDS.1260 and ERR2221280.contigs.RAST.CDS.1259.
- ATP [cytoplasm] + Biotin [extracellular] + H2O [cytoplasm] -> ADP [cytoplasm] + Biotin [cytoplasm] + H+ [cytoplasm] + phosphate [cytoplasm]. Biotin transport via ABC system, encoded by ERR2221280.contigs.RAST.CDS.1076.
- ATP [cytoplasm] + butanesulfonate [extracellular] + H2O [cytoplasm] -> ADP [cytoplasm] + butanesulfonate [cytoplasm] + H+ [cytoplasm] + phosphate [cytoplasm]. butanesulfonate transport via ABC system, encoded by unknown gene and ERR2221280.contigs.RAST.CDS.1413 and unknown gene.
- calcium(2+) [extracellular] + H+ [cytoplasm] -> calcium(2+) [cytoplasm] + H+ [extracellular]. Calcium transport via proton antiport, irreversible, no gene assigned.
- ATP [cytoplasm] + Cadmium [cytoplasm] + H2O [cytoplasm] -> ADP [cytoplasm] + Cadmium [extracellular] + H+ [cytoplasm] + phosphate [cytoplasm]. cadmium transport out via ABC system (EC 3.6.3.3, 3.6.3.46), encoded by ERR2221280.contigs.RAST.CDS.701 or ERR2221280.contigs.RAST.CDS.622 or ERR2221280.contigs.RAST.CDS.1410 or ERR2221280.contigs.RAST.CDS.41.
- cellobiose [extracellular] + Phosphoenolpyruvate [cytoplasm] -> 6-Phospho-beta-D-glucosyl-(1,4)-D-glucose [cytoplasm] + Pyruvate [cytoplasm]. cellobiose transport via PEPPyr PTS, encoded by ((ERR2221280.contigs.RAST.CDS.317 or ERR2221280.contigs.RAST.CDS.337) and ERR2221280.contigs.RAST.CDS.315) or ERR2221280.contigs.RAST.CDS.316.
- ATP [cytoplasm] + L-cysteinylglycine [extracellular] + H2O [cytoplasm] -> ADP [cytoplasm] + L-cysteinylglycine [cytoplasm] + H+ [cytoplasm] + phosphate [cytoplasm]. L-cysteinylglycine transport via ABC system, encoded by ERR2221280.contigs.RAST.CDS.749 or ERR2221280.contigs.RAST.CDS.340 or ERR2221280.contigs.RAST.CDS.748 or ERR2221280.contigs.RAST.CDS.744 or ERR2221280.contigs.RAST.CDS.342 or ERR2221280.contigs.RAST.CDS.745 or ERR2221280.contigs.RAST.CDS.341 or ERR2221280.contigs.RAST.CDS.750 or ERR2221280.contigs.RAST.CDS.742 or ERR2221280.contigs.RAST.CDS.159 or ERR2221280.contigs.RAST.CDS.1207 or ERR2221280.contigs.RAST.CDS.357 or ERR2221280.contigs.RAST.CDS.1565 or ERR2221280.contigs.RAST.CDS.1206 or ERR2221280.contigs.RAST.CDS.344 or ERR2221280.contigs.RAST.CDS.740 or ERR2221280.contigs.RAST.CDS.739 or ERR2221280.contigs.RAST.CDS.743.
- CO2 [extracellular] <-> CO2 [cytoplasm]. CO2 Transporter via Diffusion, no gene assigned.
- Co2+ [cytoplasm] <-> Co2+ [extracellular]. cobalt transport in/out via permease (no H+), no gene assigned.
- ATP [cytoplasm] + crotonobetaine [extracellular] + H2O [cytoplasm] -> ADP [cytoplasm] + crotonobetaine [cytoplasm] + H+ [cytoplasm] + phosphate [cytoplasm]. Crotono-betaine ABC transport, encoded by unknown gene and ERR2221280.contigs.RAST.CDS.1260 and ERR2221280.contigs.RAST.CDS.1259.
- Diacetyl [cytoplasm] + H+ [extracellular] -> Diacetyl [extracellular] + H+ [cytoplasm]. diacetyl transport out via proton antiport, no gene assigned.
- D-alanine [extracellular] + H+ [extracellular] <-> D-alanine [cytoplasm] + H+ [cytoplasm]. D-Alanine Transport via Proton Symport, encoded by ERR2221280.contigs.RAST.CDS.233 or ERR2221280.contigs.RAST.CDS.75 or ((ERR2221280.contigs.RAST.CDS.233 or ERR2221280.contigs.RAST.CDS.75) and unknown gene).
- ATP [cytoplasm] + Dextrin [extracellular] + H2O [cytoplasm] -> ADP [cytoplasm] + Dextrin [cytoplasm] + H+ [cytoplasm] + phosphate [cytoplasm]. Dextrin uptake via ABC transporter, no gene assigned.
- ATP [cytoplasm] + 2-deoxy-D-ribose [extracellular] + H2O [cytoplasm] -> ADP [cytoplasm] + 2-deoxy-D-ribose [cytoplasm] + H+ [cytoplasm] + phosphate [cytoplasm]. Deoxyribose transport via ABC system, encoded by unknown genes and ERR2221280.contigs.RAST.CDS.681 and unknown gene.
- H+ [extracellular] + D-serine [extracellular] <-> H+ [cytoplasm] + D-serine [cytoplasm]. d_Serine transport via proton symport, encoded by ERR2221280.contigs.RAST.CDS.233 or ERR2221280.contigs.RAST.CDS.75.
- H+ [extracellular] + D-lactate [extracellular] <-> H+ [cytoplasm] + D-lactate [cytoplasm]. D-Lactate Transport via Proton Symport, no gene assigned.
- ATP [cytoplasm] + ethanesulfonate [extracellular] + H2O [cytoplasm] -> ADP [cytoplasm] + ethanesulfonate [cytoplasm] + H+ [cytoplasm] + phosphate [cytoplasm]. ethanesulfonate transport via ABC system, encoded by ERR2221280.contigs.RAST.CDS.1413 and unknown genes.
- Ethanol [extracellular] + H+ [extracellular] <-> Ethanol [cytoplasm] + H+ [cytoplasm]. ethanol reversible transport via proton symport, no gene assigned.
- ATP [cytoplasm] + Fe2+ [extracellular] + H2O [cytoplasm] -> ADP [cytoplasm] + Fe2+ [cytoplasm] + H+ [cytoplasm] + phosphate [cytoplasm]. iron (II) transport via ABC system, encoded by ERR2221280.contigs.RAST.CDS.291.
- ATP [cytoplasm] + Fe3+ [extracellular] + H2O [cytoplasm] -> ADP [cytoplasm] + Fe3+ [cytoplasm] + H+ [cytoplasm] + phosphate [cytoplasm]. iron (III) transport via ABC system (EC 3.6.3.30), no gene assigned.
- Folate [extracellular] + H+ [extracellular] <-> Folate [cytoplasm] + H+ [cytoplasm]. Folate Transport via Proton Symport, no gene assigned.
- Formate [extracellular] + H+ [extracellular] <-> Formate [cytoplasm] + H+ [cytoplasm]. formate transport in via proton symport, encoded by ERR2221280.contigs.RAST.CDS.688.
- D-Fructose [extracellular] + Phosphoenolpyruvate [cytoplasm] -> D-Fructose 1-phosphate [cytoplasm] + Pyruvate [cytoplasm]. D-fructose transport via PEP:Pyr PTS, encoded by ERR2221280.contigs.RAST.CDS.855 and ERR2221280.contigs.RAST.CDS.439 and ERR2221280.contigs.RAST.CDS.855 and ERR2221280.contigs.RAST.CDS.855 and unknown gene.
- galactitol [extracellular] + Phosphoenolpyruvate [cytoplasm] -> Galactitol 1-phosphate [cytoplasm] + Pyruvate [cytoplasm]. Galactitol transport via PEP:Pyr PTS, encoded by ERR2221280.contigs.RAST.CDS.1450 and ERR2221280.contigs.RAST.CDS.439 and unknown genes and ERR2221280.contigs.RAST.CDS.1452.
- D-Glucosamine [extracellular] + Phosphoenolpyruvate [cytoplasm] -> D-Glucosamine 6-phosphate [cytoplasm] + Pyruvate [cytoplasm]. D-glucosamine transport via PEP:Pyr PTS, encoded by unknown gene and ERR2221280.contigs.RAST.CDS.439.
- ATP [cytoplasm] + gamma-butyrobetaine [extracellular] + H2O [cytoplasm] -> ADP [cytoplasm] + gamma-butyrobetaine [cytoplasm] + H+ [cytoplasm] + phosphate [cytoplasm]. gbbtn[c] ABC transport, encoded by ERR2221280.contigs.RAST.CDS.1259 and unknown gene and ERR2221280.contigs.RAST.CDS.1260.
- ATP [cytoplasm] + D-glucose [extracellular] + H2O [cytoplasm] -> ADP [cytoplasm] + D-glucose [cytoplasm] + H+ [cytoplasm] + phosphate [cytoplasm]. D-glucose transport via ABC system (EC 3.6.3.17), no gene assigned.
- D-glucose [extracellular] + Phosphoenolpyruvate [cytoplasm] -> D-Glucose 6-phosphate [cytoplasm] + Pyruvate [cytoplasm]. D-glucose transport via PEP:Pyr PTS, encoded by (ERR2221280.contigs.RAST.CDS.439 and unknown genes or ((ERR2221280.contigs.RAST.CDS.727 or ERR2221280.contigs.RAST.CDS.224) and (ERR2221280.contigs.RAST.CDS.727 or ERR2221280.contigs.RAST.CDS.224)).
- ATP [cytoplasm] + L-glutamine [extracellular] + H2O [cytoplasm] -> ADP [cytoplasm] + L-glutamine [cytoplasm] + H+ [cytoplasm] + phosphate [cytoplasm]. L-glutamine transport via ABC system (EC 3.6.3.21), encoded by unknown genes and (ERR2221280.contigs.RAST.CDS.108 or ERR2221280.contigs.RAST.CDS.463).
- L-glutamate [extracellular] + H+ [extracellular] <-> L-glutamate [cytoplasm] + H+ [cytoplasm]. L-glutamate transport via proton symport, reversible, encoded by ERR2221280.contigs.RAST.CDS.1100.
- ATP [cytoplasm] + Glycyl-L-asparagine [extracellular] + H2O [cytoplasm] -> ADP [cytoplasm] + Glycyl-L-asparagine [cytoplasm] + H+ [cytoplasm] + phosphate [cytoplasm]. Glycyl-L-asparagine transport via ABC system, encoded by ERR2221280.contigs.RAST.CDS.340 or ERR2221280.contigs.RAST.CDS.749 or ERR2221280.contigs.RAST.CDS.748 or ERR2221280.contigs.RAST.CDS.744 or ERR2221280.contigs.RAST.CDS.342 or ERR2221280.contigs.RAST.CDS.745 or ERR2221280.contigs.RAST.CDS.341 or ERR2221280.contigs.RAST.CDS.750 or ERR2221280.contigs.RAST.CDS.740 or ERR2221280.contigs.RAST.CDS.344 or ERR2221280.contigs.RAST.CDS.1206 or ERR2221280.contigs.RAST.CDS.1565 or ERR2221280.contigs.RAST.CDS.1207 or ERR2221280.contigs.RAST.CDS.357 or ERR2221280.contigs.RAST.CDS.159 or ERR2221280.contigs.RAST.CDS.742 or ERR2221280.contigs.RAST.CDS.743 or ERR2221280.contigs.RAST.CDS.739.
- ATP [cytoplasm] + Glycyl-L-aspartate [extracellular] + H2O [cytoplasm] -> ADP [cytoplasm] + Glycyl-L-aspartate [cytoplasm] + H+ [cytoplasm] + phosphate [cytoplasm]. Glycyl-L-aspartate transport via ABC system, encoded by ERR2221280.contigs.RAST.CDS.748 or ERR2221280.contigs.RAST.CDS.340 or ERR2221280.contigs.RAST.CDS.749 or ERR2221280.contigs.RAST.CDS.745 or ERR2221280.contigs.RAST.CDS.342 or ERR2221280.contigs.RAST.CDS.744 or ERR2221280.contigs.RAST.CDS.750 or ERR2221280.contigs.RAST.CDS.341 or ERR2221280.contigs.RAST.CDS.1207 or ERR2221280.contigs.RAST.CDS.357 or ERR2221280.contigs.RAST.CDS.1565 or ERR2221280.contigs.RAST.CDS.742 or ERR2221280.contigs.RAST.CDS.159 or ERR2221280.contigs.RAST.CDS.740 or ERR2221280.contigs.RAST.CDS.344 or ERR2221280.contigs.RAST.CDS.1206 or ERR2221280.contigs.RAST.CDS.743 or ERR2221280.contigs.RAST.CDS.739.
- ATP [cytoplasm] + glycine betaine [extracellular] + H2O [cytoplasm] -> ADP [cytoplasm] + glycine betaine [cytoplasm] + H+ [cytoplasm] + phosphate [cytoplasm]. Glycine betaine transport via ABC system, encoded by (unknown gene and ERR2221280.contigs.RAST.CDS.1259 and ERR2221280.contigs.RAST.CDS.1260) or ERR2221280.contigs.RAST.CDS.704 or ERR2221280.contigs.RAST.CDS.703 or ERR2221280.contigs.RAST.CDS.1259.
- Glycerol 3-phosphate [extracellular] + H+ [extracellular] <-> Glycerol 3-phosphate [cytoplasm] + H+ [cytoplasm]. glycerol-3-phosphate transport in via proton symport, encoded by ERR2221280.contigs.RAST.CDS.1424 or ERR2221280.contigs.RAST.CDS.1423.
- ATP [cytoplasm] + Gly-Cys [extracellular] + H2O [cytoplasm] -> ADP [cytoplasm] + Gly-Cys [cytoplasm] + H+ [cytoplasm] + phosphate [cytoplasm]. Gly-Cys ABC transporter, encoded by ERR2221280.contigs.RAST.CDS.748 or ERR2221280.contigs.RAST.CDS.340 or ERR2221280.contigs.RAST.CDS.749 or ERR2221280.contigs.RAST.CDS.342 or ERR2221280.contigs.RAST.CDS.745 or ERR2221280.contigs.RAST.CDS.744 or ERR2221280.contigs.RAST.CDS.750 or ERR2221280.contigs.RAST.CDS.341 or ERR2221280.contigs.RAST.CDS.344 or ERR2221280.contigs.RAST.CDS.1206 or ERR2221280.contigs.RAST.CDS.740 or ERR2221280.contigs.RAST.CDS.742 or ERR2221280.contigs.RAST.CDS.159 or ERR2221280.contigs.RAST.CDS.357 or ERR2221280.contigs.RAST.CDS.1207 or ERR2221280.contigs.RAST.CDS.1565 or ERR2221280.contigs.RAST.CDS.739 or ERR2221280.contigs.RAST.CDS.743.
- Glycerol [cytoplasm] <-> Glycerol [extracellular]. Glycerol Transport via Channel, encoded by ERR2221280.contigs.RAST.CDS.1430 or ERR2221280.contigs.RAST.CDS.251.
- ATP [cytoplasm] + Glycyl-L-glutamine [extracellular] + H2O [cytoplasm] -> ADP [cytoplasm] + Glycyl-L-glutamine [cytoplasm] + H+ [cytoplasm] + phosphate [cytoplasm]. Glycyl-L-glutamine transport via ABC system, encoded by ERR2221280.contigs.RAST.CDS.340 or ERR2221280.contigs.RAST.CDS.749 or ERR2221280.contigs.RAST.CDS.748 or ERR2221280.contigs.RAST.CDS.744 or ERR2221280.contigs.RAST.CDS.342 or ERR2221280.contigs.RAST.CDS.745 or ERR2221280.contigs.RAST.CDS.341 or ERR2221280.contigs.RAST.CDS.750 or ERR2221280.contigs.RAST.CDS.344 or ERR2221280.contigs.RAST.CDS.1206 or ERR2221280.contigs.RAST.CDS.740 or ERR2221280.contigs.RAST.CDS.742 or ERR2221280.contigs.RAST.CDS.159 or ERR2221280.contigs.RAST.CDS.1207 or ERR2221280.contigs.RAST.CDS.357 or ERR2221280.contigs.RAST.CDS.1565 or ERR2221280.contigs.RAST.CDS.739 or ERR2221280.contigs.RAST.CDS.743.
- ATP [cytoplasm] + Glycyl-L-glutamate [extracellular] + H2O [cytoplasm] -> ADP [cytoplasm] + Glycyl-L-glutamate [cytoplasm] + H+ [cytoplasm] + phosphate [cytoplasm]. Glycyl-L-glutamate transport via ABC system, encoded by ERR2221280.contigs.RAST.CDS.749 or ERR2221280.contigs.RAST.CDS.340 or ERR2221280.contigs.RAST.CDS.748 or ERR2221280.contigs.RAST.CDS.745 or ERR2221280.contigs.RAST.CDS.342 or ERR2221280.contigs.RAST.CDS.744 or ERR2221280.contigs.RAST.CDS.341 or ERR2221280.contigs.RAST.CDS.750 or ERR2221280.contigs.RAST.CDS.742 or ERR2221280.contigs.RAST.CDS.159 or ERR2221280.contigs.RAST.CDS.357 or ERR2221280.contigs.RAST.CDS.1207 or ERR2221280.contigs.RAST.CDS.1565 or ERR2221280.contigs.RAST.CDS.1206 or ERR2221280.contigs.RAST.CDS.344 or ERR2221280.contigs.RAST.CDS.740 or ERR2221280.contigs.RAST.CDS.739 or ERR2221280.contigs.RAST.CDS.743.
- Glycylleucine [extracellular] + H+ [extracellular] -> Glycylleucine [cytoplasm] + H+ [cytoplasm]. Transport of Glycylleucine by the Apical Pept1 Amino Acid Transporters, encoded by ERR2221280.contigs.RAST.CDS.340 or ERR2221280.contigs.RAST.CDS.749 or ERR2221280.contigs.RAST.CDS.748 or ERR2221280.contigs.RAST.CDS.745 or ERR2221280.contigs.RAST.CDS.342 or ERR2221280.contigs.RAST.CDS.744 or ERR2221280.contigs.RAST.CDS.750 or ERR2221280.contigs.RAST.CDS.341 or ERR2221280.contigs.RAST.CDS.739 or ERR2221280.contigs.RAST.CDS.743 or ERR2221280.contigs.RAST.CDS.159 or ERR2221280.contigs.RAST.CDS.742 or ERR2221280.contigs.RAST.CDS.1565 or ERR2221280.contigs.RAST.CDS.1207 or ERR2221280.contigs.RAST.CDS.357 or ERR2221280.contigs.RAST.CDS.1206 or ERR2221280.contigs.RAST.CDS.344 or ERR2221280.contigs.RAST.CDS.740.